L-threonine biosynthesis in Spongiactinospora rosea

Class: Amino-acid biosynthesis. Proteins placed by automatic annotation (unreviewed entries).

Sub-pathway: L-threonine from L-aspartate
Step 1 of 5: aspartate kinase (EC 2.7.2.4). Genes: DP939_33945 (A0A366LQ80)
  L-aspartate + ATP = 4-phospho-L-aspartate + ADP [RHEA:23776]
Step 2 of 5: aspartate-semialdehyde dehydrogenase (EC 1.2.1.11). Genes: asd (DP939_33940, A0A366LR62)
  L-aspartate 4-semialdehyde + phosphate + NADP(+) = 4-phospho-L-aspartate + NADPH + H(+) [RHEA:24284]
Step 3 of 5: homoserine dehydrogenase (EC 1.1.1.3). Genes: DP939_38260 (A0A366LM69)
  L-homoserine + NAD(+) = L-aspartate 4-semialdehyde + NADH + H(+) [RHEA:15757]
  L-homoserine + NADP(+) = L-aspartate 4-semialdehyde + NADPH + H(+) [RHEA:15761]
Step 4 of 5: homoserine kinase (EC 2.7.1.39). Genes: thrB (DP939_38290, A0A366LMC9)
  L-homoserine + ATP = O-phospho-L-homoserine + ADP + H(+) [RHEA:13985]
Step 5 of 5: threonine synthase (EC 4.2.3.1). Genes: DP939_38285 (A0A366LN11)
  O-phospho-L-homoserine + H2O = L-threonine + phosphate [RHEA:10840]
